beta-Lactam resistance - Pseudomonas graminis
KEGG pathway pgg01501
Organism: Pseudomonas graminis (Prokaryotes > Bacteria > other Gammaproteobacteria > Pseudomonas)
The steps and any description are KEGG's general ones. This genome's genes are matched to them by orthology.
Class: Human Diseases > Drug resistance: antimicrobial

[Interactions and regulation (reference wiring, genes placed by orthology)]
FX982_02616 [oprD]/FX982_03848 [oprD] activates beta-Lactam antibiotics.
beta-Lactam antibiotics inhibits FX982_01892 [mrcA], FX982_00939 [mrdA]/FX982_04244 [mrdA], FX982_00577 [ftsI] and the complex of FX982_00484 [acrB]/FX982_00541 [acrB] + FX982_00483 [acrA]/FX982_00540 [acrA] + FX982_00874 [tolC] group (FX982_00874 [tolC], FX982_01991 [tolC], FX982_04461 [tolC], FX982_00485 [oprM], FX982_00706 [oprM], FX982_02855 [oprM], FX982_04031 [oprM]).
beta-Lactam antibiotics indirectly activates FX982_00554 [ampG].
FX982_00554 [ampG] indirectly activates FX982_04427 [nagZ]/FX982_04573 [nagZ].
FX982_04536 [penP] inhibits beta-Lactam antibiotics.

[Genes]
FX982_02616: Porin D [K18093; EC 3.4.21.-]
FX982_03848: Porin D [K18093; EC 3.4.21.-]
FX982_00554: Protein AmpG [K08218]
FX982_04427: Beta-hexosaminidase [K01207; EC 3.2.1.52]
FX982_04573: Beta-hexosaminidase [K01207; EC 3.2.1.52]
FX982_04536: Beta-lactamase [K17836; EC 3.5.2.6]
FX982_00483: Multidrug/solvent efflux pump periplasmic linker protein MepA [K03585]
FX982_00540: Multidrug resistance protein MexA [K03585]
FX982_00484: Toluene efflux pump membrane transporter TtgB [K18138]
FX982_00541: Efflux pump membrane transporter BepE [K18138]
FX982_00485: Multidrug/solvent efflux pump outer membrane protein MepC [K18139]
FX982_00706: Solvent efflux pump outer membrane protein SrpC [K18139]
FX982_02855: Outer membrane protein OprM [K18139]
FX982_04031: Outer membrane protein OprM [K18139]
FX982_00874: Outer membrane protein TolC [K12340]
FX982_01991: Outer membrane protein TolC [K12340]
FX982_04461: hypothetical protein [K12340]
FX982_01892: Penicillin-binding protein 1A [K05366; EC 2.4.99.28, 3.4.16.4]
FX982_00939: Peptidoglycan D,D-transpeptidase MrdA [K05515; EC 3.4.16.4]
FX982_04244: Peptidoglycan D,D-transpeptidase MrdA [K05515; EC 3.4.16.4]
FX982_00577: Peptidoglycan D,D-transpeptidase FtsI [K03587; EC 3.4.16.4]
